Starch and sucrose metabolism - Xiphophorus maculatus (southern platyfish)
KEGG pathway xma00500
Organism: Xiphophorus maculatus (southern platyfish) (Eukaryotes > Animals > Fishes > other Teleostei)
Derived from the reference map by orthology, which does not show that the pathway is active here.
Class: Metabolism > Carbohydrate metabolism

Glycogen biosynthesis, glucose-1P => glycogen/starch (module M00854, complete in this genome):
1) D-Glucose 1-phosphate => UDP-glucose. UTP + D-Glucose 1-phosphate <=> Diphosphate + UDP-glucose (R00289, EC 2.7.7.9). Catalysed by UTP--glucose-1-phosphate uridylyltransferase: ugp2b (102229508), 102234677.
2) UDP-glucose => Amylose. UDP-glucose + Amylose <=> UDP + Amylose (R00292, EC 2.4.1.11). Catalysed by glycogen synthase: 102217274, gys1 (102233516); glycogenin: gyg1a (102221864), gyg1b (102232525), gyg2 (106699962).
3) From the substrate of step 1: D-Glucose 1-phosphate => ADP-glucose. Reaction R00948. No gene is listed for this step.
4) ADP-glucose => Amylose. Reaction R02421. No gene is listed for this step.
5) Amylose <=> Starch (R02110, EC 2.4.1.18). Catalysed by 1,4-alpha-glucan branching enzyme: gbe1b (102229574).

Glycogen degradation, glycogen => glucose-6P (module M00855, complete in this genome):
1) Starch => D-Glucose 1-phosphate. Starch + Orthophosphate <=> Amylose + D-Glucose 1-phosphate (R02111, EC 2.4.1.1). Catalysed by glycogen phosphorylase: pygl (102221995), pygma (102230208), 102234120; glycogen debranching enzyme: agla (102230673).
2) D-Glucose 1-phosphate <=> D-Glucose 6-phosphate (R08639, EC 5.4.2.2). Catalysed by phosphoglucomutase: pgm1 (102225281), 102226091.

Further reactions:
* D-Glucose => D-Glucose 6-phosphate. ATP + D-Glucose <=> ADP + D-Glucose 6-phosphate (R00299, EC 2.7.1.1, 2.7.1.2). Catalysed by hexokinase: 102222010, hk2 (102226750), 102227832, 102228980, 102232392; glucokinase: gck (102229323).
* D-Glucose 6-phosphate => D-Glucose. D-Glucose 6-phosphate + H2O <=> D-Glucose + Orthophosphate (R00303, EC 3.1.3.9). Catalysed by glucose-6-phosphatase: g6pc2 (102218625), g6pc3 (102231471), g6pc1a.2 (102235529), g6pc1a.1 (102235779).
* alpha,alpha-Trehalose => D-Glucose. alpha,alpha-Trehalose + H2O <=> 2 D-Glucose (R00010, EC 3.2.1.28). Catalysed by alpha,alpha-trehalase: treh (102233993).
* D-Glucose 6-phosphate <=> D-Fructose 6-phosphate (R00771, EC 5.3.1.9). Catalysed by glucose-6-phosphate isomerase: gpib (102231298), gpia (102237407).
* D-Glucose 1-phosphate => alpha-D-Glucose 1,6-bisphosphate. 3-Phospho-D-glyceroyl phosphate + D-Glucose 1-phosphate <=> 3-Phospho-D-glycerate + alpha-D-Glucose 1,6-bisphosphate (R01660, EC 2.7.1.106). Catalysed by glucose-1,6-bisphosphate synthase: pgm2l1 (102228090).
* Cellobiose => D-Glucose. Cellobiose + H2O <=> 2 D-Glucose (R00306, EC 3.2.1.21). Catalysed by beta-glucosidase: gba3 (102224492).
* Cellodextrin => Cellobiose + D-Glucose. Cellodextrin + (n-2) H2O <=> (n-2) D-Glucose + Cellobiose (R02887, EC 3.2.1.21). Catalysed by beta-glucosidase: gba3.
* Starch => D-Glucose. Starch + H2O <=> D-Glucose + Starch (R01790, EC 3.2.1.3). Catalysed by maltase-glucoamylase: si (102216935).
* Starch <=> Dextrin + Maltose (R02112, EC 3.2.1.1). Catalysed by alpha-amylase: 102221734, 102222003.
* Maltose => D-Glucose. Maltose + H2O <=> 2 D-Glucose (R00028, EC 3.2.1.20). Catalysed by maltase-glucoamylase: si; lysosomal alpha-glucosidase: gaa2 (102223585), gaa (102231710); neutral alpha-glucosidase C: ganc (102225304).
* Dextrin => D-Glucose. Dextrin + H2O <=> D-Glucose + Dextrin (R01791, EC 3.2.1.3). Catalysed by maltase-glucoamylase: si.
* Maltodextrin => Maltose. Maltodextrin + H2O <=> Maltose (R11262, EC 3.2.1.1). Catalysed by alpha-amylase: 102221734, 102222003.
* UDP-glucose => D-Glucose 1-phosphate. UDP-glucose + H2O <=> UMP + D-Glucose 1-phosphate (R00287, EC 3.6.1.9). Catalysed by ectonucleotide pyrophosphatase/phosphodiesterase family member 1/3: enpp1 (102229080), 102231330.
* Sucrose => D-Glucose + D-Fructose. Sucrose + H2O <=> D-Fructose + D-Glucose (R00801, EC 3.2.1.20). Catalysed by maltase-glucoamylase: si; lysosomal alpha-glucosidase: gaa2, gaa; neutral alpha-glucosidase C: ganc.
* D-Fructose => D-Fructose 6-phosphate. ATP + D-Fructose <=> ADP + D-Fructose 6-phosphate (R00760, EC 2.7.1.1). Catalysed by hexokinase: 102222010, hk2, 102227832, 102228980, 102232392.
* beta-D-Glucoside => D-Glucose. beta-D-Glucoside + H2O <=> D-Glucose + ROH (R03527, EC 3.2.1.21). Catalysed by beta-glucosidase: gba3.

Other genes on the map:
* pgm2 (102218458): phosphoglucomutase-2 [K15779; EC 5.4.2.2, 5.4.2.7]

Modules complete in this genome:
* Glycogen degradation, glycogen => glucose-6P (M00855)
* Glycogen biosynthesis, glucose-1P => glycogen/starch (M00854)
